Type III secretion system in Treponema denticola ATCC 35405

Genome GCF_000008185.1 (Spirochaetota); 6 of 37 orthologous groups present.

- MltE, Lytic murein transglycosylase or regulatory protein (may contain LysM/invasin domain), includes type III secretion system proteins IagB/IpgF/YsaH (COG0741): TDE_RS10175 (WP_002679986.1, 429 aa), TDE_RS10760 (WP_002680167.1, 688 aa)
- SctL, Flagellar biosynthesis/Type III secretion system stator protein FliH/YscL/OrgB/HrpE, SctL family (COG1317): TDE_RS05845 (WP_002668471.1, 308 aa)
- SctN, Flagellar biosynthesis/Type III secretion system ATPase FliI/YscN/InvC/EscN, SctN family (COG1157): TDE_RS05850 (WP_002678707.1, 474 aa)
- SctQ, Flagellar biosynthesis/Type III secretion system protein FliN/YscQ/SpaO/HrcQ, SctQ family (COG1886): TDE_RS13000 (WP_002680828.1, 393 aa)
- YlqH, Type III secretion system substrate exporter, FlhB-like (COG2257): TDE_RS10865 (WP_002667815.1, 87 aa)
- YopM, Type III secretion system effector YopM, contains leucine-rich repeats (COG4886): TDE_RS00990 (WP_002681106.1, 598 aa), TDE_RS02875 (WP_002681765.1, 631 aa), TDE_RS05310 (WP_002682414.1, 439 aa), TDE_RS07945 (WP_002679357.1, 1518 aa), TDE_RS09495 (WP_002679758.1, 424 aa), TDE_RS10545 (WP_002680084.1, 273 aa), TDE_RS10665 (WP_002680126.1, 355 aa)
Not found in this genome: FlgN (COG3418), LcrH (COG6021), LcrQ (COG6030), SctA (COG6009), SctB (COG6010), SctD (COG6011), SctE (COG5613), SctF (COG6012), SctG (COG3126), SctI (COG6013), SctJ (COG4669), SctK (COG6014), SctO (COG6015), SctP (COG6016), SctR (COG4790), SctS (COG4794), SctT (COG4791), SctU (COG4792), SctV (COG4789), SctW (COG6017), SycN (COG6023), TyeA (COG6024), YopE (COG6025), YopH (COG5599), YopP (COG6026), YopR (COG6028), YopT (COG6029), YscB (COG6020), YscE (COG6019), YscG (COG6018), YscX (COG6022)
